Tetrahydrofolate biosynthesis in Ferruginivarius sediminum

Class: Cofactor biosynthesis. Proteins placed by automatic annotation (unreviewed entries).

Sub-pathway: 7,8-dihydrofolate from 2-amino-4-hydroxy-6-hydroxymethyl-7,8-dihydropteridine diphosphate and 4-aminobenzoate
Step 2 of 2: tetrahydrofolate synthase (EC 6.3.2.17). Genes: DRB17_18445 (A0A369T4S9)
  (6S)-5,6,7,8-tetrahydrofolyl-(gamma-L-Glu)(n) + L-glutamate + ATP = (6S)-5,6,7,8-tetrahydrofolyl-(gamma-L-Glu)(n+1) + ADP + phosphate + H(+) [RHEA:10580]

Sub-pathway: 5,6,7,8-tetrahydrofolate from 7,8-dihydrofolate
Step 1 of 1: dihydrofolate reductase (EC 1.5.1.3). Genes: DRB17_07780 (A0A369TDD1)
  (6S)-5,6,7,8-tetrahydrofolate + NADP(+) = 7,8-dihydrofolate + NADPH + H(+) [RHEA:15009]

Not placed at a step:
Other members. Genes: folK (DRB17_00745, A0A369TEQ9)
